L-homocysteine biosynthesis in Thalassospira xianhensis MCCC 1A02616

Class: Amino-acid biosynthesis. Proteins placed by automatic annotation (unreviewed entries).

Sub-pathway: L-homocysteine from S-adenosyl-L-homocysteine
Step 1 of 1: adenosylhomocysteinase (EC 3.13.2.1). Genes: ahcY (TH5_09515, A0A367UDD3)
  S-adenosyl-L-homocysteine + H2O = L-homocysteine + adenosine [RHEA:21708]
